Root structure development

Organism: Echinochloa crus-galli
Source: Plant Reactome R-ECG-9640032; GO: root development (GO:0048364)

Inferred computationally, by protein orthology, from the curated rice pathway; names of forms and residue numbers follow that pathway's proteins.

Part of: Vegetative structure development
Child pathways:
- Development of root hair
- Primary root development
- Crown root development
- Lateral root development
- Root elongation

Members (sub-pathways included) (110): scaffold10.281, scaffold10.487, scaffold101.251, scaffold101.59, scaffold116.173, scaffold123.121, scaffold125.51, scaffold127.179, scaffold127.37, scaffold13.348, scaffold13.658, scaffold132.209, scaffold135.197, scaffold136.5, scaffold145.198, scaffold145.212, scaffold145.219, scaffold15.570, scaffold15.672, scaffold152.131, scaffold16.190, scaffold16.888, scaffold163.173, scaffold17.611, scaffold17.712, scaffold171.121, scaffold171.165, scaffold171.50, scaffold174.152, scaffold175.22, scaffold175.79, scaffold177.29, scaffold178.114, scaffold18.192, scaffold19.278, scaffold19.583, scaffold19.707, scaffold20.939, scaffold210.215, scaffold215.153, scaffold22.180, scaffold22.80, scaffold223.178, scaffold225.209, scaffold27.31, scaffold28.262, scaffold28.504, scaffold286.10, scaffold287.106, scaffold289.127, scaffold289.128, scaffold29.364, scaffold298.39, scaffold3.1164, scaffold3.97, scaffold31.253, scaffold31.405, scaffold31.410, scaffold31.422, scaffold31.664, scaffold31.804, scaffold31.873, scaffold32.306, scaffold33.421, scaffold333.77, scaffold34.216, scaffold34.287, scaffold34.471, scaffold35.186, scaffold36.39, scaffold36.678, scaffold363.48, scaffold379.38, scaffold399.14, scaffold399.21, scaffold399.3, scaffold40.322, scaffold401.20, scaffold408.34, scaffold41.205, scaffold41.277, scaffold41.53, scaffold41.54, scaffold422.48, scaffold43.328, scaffold44.44, scaffold455.12, scaffold47.246, scaffold490.6, scaffold5.277, scaffold5.425, scaffold5.622, scaffold53.335, scaffold53.338, scaffold55.284, scaffold55.346, scaffold56.224, scaffold56.225, scaffold57.431, scaffold61.268, scaffold66.233, scaffold7.411, scaffold74.9, scaffold8.643, scaffold81.86, scaffold84.135, scaffold85.213, scaffold89.135, scaffold89.396, scaffold99.13